MapMan bin: Protein modification > phosphorylation > protein serine/threonine phosphatase superfamily > PPP Fe-Zn-dependent phosphatase families > PP4-class phosphatase complex > regulatory component PP4R2L
Species: Anthoceros agrestis
Database: MapMan bin assignment (PLAZA 5.0)
Identifier: 18.4.25.1.3.2
Parent bin: Protein modification > phosphorylation > protein serine/threonine phosphatase superfamily > PPP Fe-Zn-dependent phosphatase families > PP4-class phosphatase complex

Genes assigned to this bin (1):
- AagrBONN_evm.TU.Sc2ySwM_344.1770
